urea cycle

Organism: Zea mays Tzi8
Source: MaizeGDB_E2P2_Tzi8 E2P2 pathway table (computationally predicted pathway/genome database)

Steps:
1. 2 ATP + hydrogen carbonate + ammonium => 2 ADP + phosphate + carbamoyl phosphate + 2 H+ (EC 6.3.4.16; RXN-13202)
   no enzyme is linked to this step in the database
2. L-ornithine + carbamoyl phosphate <=> H+ + L-citrulline + phosphate (EC 2.1.3.3; ORNCARBAMTRANSFER-RXN)
   enzyme: ornithine carbamoyltransferase, encoded by Zm00042ab022860, Zm00042ab129310, Zm00042ab138110, Zm00042ab196150, Zm00042ab222790, Zm00042ab226160, Zm00042ab262830, Zm00042ab377020, Zm00042ab421810, Zm00042ab439750, Zm00042ab439760
   follows step 5
3. L-aspartate + L-citrulline + ATP => H+ + L-arginino-succinate + diphosphate + AMP (EC 6.3.4.5; ARGSUCCINSYN-RXN)
   enzyme: argininosuccinate synthase, encoded by Zm00042ab431350
4. L-arginino-succinate => L-arginine + fumarate (EC 4.3.2.1; ARGSUCCINLYA-RXN)
   enzyme: argininosuccinate lyase, encoded by Zm00042ab414380
5. H2O + L-arginine => urea + L-ornithine (EC 3.5.3.1; ARGINASE-RXN)
   enzyme: arginase, encoded by Zm00042ab439320

Genes (14): Zm00042ab022860, Zm00042ab129310, Zm00042ab138110, Zm00042ab196150, Zm00042ab222790, Zm00042ab226160, Zm00042ab262830, Zm00042ab377020, Zm00042ab421810, Zm00042ab439750, Zm00042ab439760, Zm00042ab431350, Zm00042ab414380, Zm00042ab439320

Identifier: PWY-4984
Synonyms: Krebs ornithine cycle; Krebs-Henseleit cycle
Pathway class: Nitrogen Compound Metabolism
Evidence in the reference record: computational

Summary (from the reference record of this pathway):
General background: L-arginine is an essential protein amino acid which is involved in a variety of vital cellular and developmental functions and is metabolized in several pathways, e.g. in the urea cycle (this pathway). Arginine contributes to the biosynthesis of polyamines (compare superpathway of polyamine biosynthesis), represents a storage and transport form of nitrogen and is a precursor for the formation of the signaling molecule nitric oxide (NO) (see citrulline-nitric oxide cycle) [PMID 13958361]. It has been shown that in plants arginine embodies the highest amount of free amino acid nitrogen which can reach up to 50% in developing seedlings [PMID 16666818]. In this cycle urea is formed from two amino groups stemming from arginine and ammonia. In comparison to ammonia urea is a rather nontoxic compound and may serve as storage compound for recyclable nitrogen. About the pathway: Most but not all enzymes involved in the urea cycle have been characterized in plants. While information about argininosuccinate synthase and carbamoyl phosphate synthase (ammonia) remains sparse the three residual enzymes, ornithine carbamoyltransferase, argininosuccinate lyase and arginase have been distinguished in Arabidopsis thaliana. The cDNA encoding for ornithine carbamoyltransferase (OTC) catalyzing the formation of citrulline has been identified from a T-DNA-tagged mutant [PMID 10561504] and the argininosuccinate lyase, the enzyme that reversibly converts argininosuccinate to arginine and fumarate has been partially purified from Arabidopsis [PMID 17651442]. The last step in the pathway the hydrolyzation of arginine to form ornithine under the liberation of urea is catalyzed by arginase. The enzymatic activity has bee confirmed by functional complementation of an arginase-deficient yeast mutant [PMID 7770544]. Arginase has been localized to mitochondria in soybean [PMID 10787060] which is also expected to be the case for other plants. Therefore arginine must enter the mitochondrion for further metabolization (e.g. arginase), and the resulting ornithine is exported from this organelle indicating the existence of amino acid transporters involved in the pathway. Recently mitochondrial transporters specific for arginine have been found and characterized in Arabidopsis supporting the current view of the pathway [PMID 16730327].
